Protein glycosylation in Wolfiporia cocos MD-104 SS10

Class: Protein modification. Proteins placed by automatic annotation (unreviewed entries).

Member: UDP-N-acetylglucosamine--dolichyl-phosphate N-acetylglucosaminephosphotransferase (EC 2.7.8.15). Genes: WOLCODRAFT_23618 (A0A2H3JD02)
  a di-trans,poly-cis-dolichyl phosphate + UDP-N-acetyl-alpha-D-glucosamine = an N-acetyl-alpha-D-glucosaminyl-diphospho-di-trans,poly-cis-dolichol + UMP [RHEA:13289]
Member: dolichyl-phosphate-mannose--protein mannosyltransferase (EC 2.4.1.109). Genes: WOLCODRAFT_135862 (A0A2H3J7A1), WOLCODRAFT_133171 (A0A2H3K5I8)
  a di-trans,poly-cis-dolichyl beta-D-mannosyl phosphate + L-seryl-[protein] = 3-O-(alpha-D-mannosyl)-L-seryl-[protein] + a di-trans,poly-cis-dolichyl phosphate + H(+) [RHEA:17377]
  a di-trans,poly-cis-dolichyl beta-D-mannosyl phosphate + L-threonyl-[protein] = 3-O-(alpha-D-mannosyl)-L-threonyl-[protein] + a di-trans,poly-cis-dolichyl phosphate + H(+) [RHEA:53396]
Member: dolichyl-phosphate beta-D-mannosyltransferase (EC 2.4.1.83). Genes: WOLCODRAFT_141006 (A0A2H3JGG1)
  a di-trans,poly-cis-dolichyl phosphate + GDP-alpha-D-mannose = a di-trans,poly-cis-dolichyl beta-D-mannosyl phosphate + GDP [RHEA:21184]
Member: dolichyl-diphosphooligosaccharide--protein glycotransferase (EC 2.4.99.18). Genes: WOLCODRAFT_26835 (A0A2H3K051)
  a di-trans,poly-cis-dolichyl diphosphooligosaccharide + L-asparaginyl-[protein] = N(4)-(oligosaccharide-(1->4)-N-acetyl-beta-D-glucosaminyl-(1->4)-N-acetyl-beta-D-glucosaminyl)-L-asparaginyl-[protein] + a di-trans,poly-cis-dolichyl diphosphate + H(+) [RHEA:22980]
Member: dolichyl-P-Man:Man5GlcNAc2-PP-dolichol alpha-1,3-mannosyltransferase (EC 2.4.1.258). Genes: WOLCODRAFT_136050 (A0A2H3JH69)
  an alpha-D-Man-(1->2)-alpha-D-Man-(1->2)-alpha-D-Man-(1->3)-[alpha-D-Man-(1->6)]-beta-D-Man-(1->4)-beta-D-GlcNAc-(1->4)-alpha-D-GlcNAc-diphospho-di-trans,poly-cis-dolichol + a di-trans,poly-cis-dolichyl beta-D-mannosyl phosphate = an alpha-D-Man-(1->2)-alpha-D-Man-(1->2)-alpha-D-Man-(1->3)-[alpha-D-Man-(1->3)-alpha-D-Man-(1->6)]-beta-D-Man-(1->4)-beta-D-GlcNAc-(1->4)-alpha-D-GlcNAc-diphospho-di-trans,poly-cis-dolichol + a di-trans,poly-cis-dolichyl phosphate + H(+) [RHEA:29527]
Member: dolichyl-P-Man:Man7GlcNAc2-PP-dolichol alpha-1,6-mannosyltransferase (EC 2.4.1.260). Genes: WOLCODRAFT_137726 (A0A2H3JIX6)
  an alpha-D-Man-(1->2)-alpha-D-Man-(1->2)-alpha-D-Man-(1->3)-[alpha-D-Man-(1->2)-alpha-D-Man-(1->3)-alpha-D-Man-(1->6)]-beta-D-Man-(1->4)-beta-D-GlcNAc-(1->4)-alpha-D-GlcNAc-diphospho-di-trans,poly-cis-dolichol + a di-trans,poly-cis-dolichyl beta-D-mannosyl phosphate = an alpha-D-Man-(1->2)-alpha-D-Man-(1->2)-alpha-D-Man-(1->3)-[alpha-D-Man-(1->2)-alpha-D-Man-(1->3)-[alpha-D-Man-(1->6)]-alpha-D-Man-(1->6)]-beta-D-Man-(1->4)-beta-D-GlcNAc-(1->4)-alpha-D-GlcNAc-diphospho-di-trans,poly-cis-dolichol + a di-trans,poly-cis-dolichyl phosphate + H(+) [RHEA:29535]
Member: dolichyl-P-Glc:Glc1Man9GlcNAc2-PP-dolichol alpha-1,3-glucosyltransferase (EC 2.4.1.265). Genes: WOLCODRAFT_137282 (A0A2H3JTW2)
  an alpha-D-Glc-(1->3)-alpha-D-Man-(1->2)-alpha-D-Man-(1->2)-alpha-D-Man-(1->3)-[alpha-D-Man-(1->2)-alpha-D-Man-(1->3)-[alpha-D-Man-(1->2)-alpha-D-Man-(1->6)]-alpha-D-Man-(1->6)]-beta-D-Man-(1->4)-beta-D-GlcNAc-(1->4)-alpha-D-GlcNAc-diphospho-di-trans,poly-cis-dolichol + a di-trans,poly-cis-dolichyl beta-D-glucosyl phosphate = an alpha-D-Glc-(1->3)-alpha-D-Glc-(1->3)-alpha-D-Man-(1->2)-alpha-D-Man-(1->2)-alpha-D-Man-(1->3)-[alpha-D-Man-(1->2)-alpha-D-Man-(1->3)-[alpha-D-Man-(1->2)-alpha-D-Man-(1->6)]-alpha-D-Man-(1->6)]-beta-D-Man-(1->4)-beta-D-GlcNAc-(1->4)-alpha-D-GlcNAc-diphospho-di-trans,poly-cis-dolichol + a di-trans,poly-cis-dolichyl phosphate + H(+) [RHEA:31307]
Member: ditrans,polycis-polyprenyl diphosphate synthase [(2E,6E)-farnesyl diphosphate specific] (EC 2.5.1.87). Genes: WOLCODRAFT_160272 (A0A2H3JAL2)
  n isopentenyl diphosphate + (2E,6E)-farnesyl diphosphate = a di-trans,poly-cis-polyprenyl diphosphate + n diphosphate [RHEA:53008]
Member: dolichyl-phosphate-mannose--protein mannosyltransferase (EC 2.4.1.109). Genes: WOLCODRAFT_69785 (A0A2H3JJF2)
  a di-trans,poly-cis-dolichyl beta-D-mannosyl phosphate + L-threonyl-[protein] = 3-O-(alpha-D-mannosyl)-L-threonyl-[protein] + a di-trans,poly-cis-dolichyl phosphate + H(+) [RHEA:53396]
  a di-trans,poly-cis-dolichyl beta-D-mannosyl phosphate + L-seryl-[protein] = 3-O-(alpha-D-mannosyl)-L-seryl-[protein] + a di-trans,poly-cis-dolichyl phosphate + H(+) [RHEA:17377]
Other members. Genes: WOLCODRAFT_22416 (A0A2H3IWC8), WOLCODRAFT_125694 (A0A2H3IZA1), WOLCODRAFT_125256 (A0A2H3IZV9), WOLCODRAFT_51086 (A0A2H3J770), WOLCODRAFT_115827 (A0A2H3J8R3), WOLCODRAFT_140327 (A0A2H3J932), WOLCODRAFT_67502 (A0A2H3JJM3), WOLCODRAFT_163230 (A0A2H3JUR9), WOLCODRAFT_137221 (A0A2H3JYD1)
